Peptidoglycan recycling in Pedobacter aquae

Class: Cell wall biogenesis. Proteins placed by automatic annotation (unreviewed entries).

Member: anhydro-N-acetylmuramic acid kinase (EC 2.7.1.170). Genes: anmK (FYC62_14460, A0A5C0VJN8)
  1,6-anhydro-N-acetyl-beta-muramate + ATP + H2O = N-acetyl-D-muramate 6-phosphate + ADP + H(+) [RHEA:24952]
